Carbohydrate metabolism > nucleotide sugar biosynthesis > GDP-D-mannose biosynthesis > GDP-D-mannose pyrophosphohydrolase (NUDT9)
Ananas comosus, MapMan bin assignment (PLAZA 5.0)

Identifier: 3.13.1.3
Parent bin: Carbohydrate metabolism > nucleotide sugar biosynthesis > GDP-D-mannose biosynthesis

Genes assigned to this bin (1):
- Aco017669
